Fatty Acid Oxidation (SMP0373459)

Organism: Parasutterella excrementihominis YIT 11859
Category: Metabolite Pathway / Metabolic
Propagated by homology from SMP0000781

Description
Fatty acid oxidation is also known as beta-oxidation. The fatty acid oxidation pathway converts fatty acids into acetyl-CoA under both anaerobic and aerobic conditions. Enzymes in this pathway can process short and long chain fatty acids, both starting the conversion of acyl-CoA to enoyl-CoA. The pathway continues in a cycle, each turn removing two carbon atoms from the input acyl-CoA to produce acetyl-CoA and NADH. Fatty acids are an important source of energy because they can be reduced due to their anhydrous properties. In addition, fatty acid oxidation yields more energy when compared to carbohydrates.

Proteins
3-oxoacyl-[acyl-carrier-protein] synthase 2; Long-chain-fatty-acid--CoA ligase

Genes in the diagram
HMPREF9439_02589, HMPREF9439_00526, menB

Compounds and other labels in the diagram
(3S)-3-hydroxyacyl-CoA ; a 2,3,4- saturated fatty acid; a 2,3,4-saturated fatty acyl CoA ; a 3-oxoacyl-CoA ; Acetyl-CoA; Adenosine monophosphate; Adenosine triphosphate; an oxidized electron-transfer flavoprotein ; a trans-2-enoyl-CoA ; Coenzyme A; Hydrogen Ion; NAD; NADH; Protein; Pyrophosphate; Reduced electron-transfer flavoprotein; Water